Streptomycin biosynthesis - Capilliphycus salinus
KEGG pathway csau00521
Organism: Capilliphycus salinus (Prokaryotes > Bacteria > Cyanobacteriota > Capilliphycus)
Projected from a reference pathway through KEGG orthologs, so not all of it need apply to this organism.
Only part of this genome's gene assignments is listed here.
Class: Metabolism > Biosynthesis of other secondary metabolites

Streptomycin is an aminocyclitol-aminoglycoside antibiotic produced by Streptomyces griseus. Streptomycin consists of aminocyclitol (streptidine), 6-deoxyhexose (streptose), and N-methyl-L-glucosamine moieties, which are formed by independent biosynthetic pathways. All of the moieties are derived from D-glucose. The streptidine moiety is synthesized via myo-inositol, which is then oxidized at C-1 and transaminated to give scyllo-inosamine. After phosphorylation, the compound is transamidinated by arginine. The same procedure is repeated at the C-3 position. The streptose moiety is made from D-glucose via a dTDP-glucose pathway. The exact biosynthetic route for the N-methyl-L-glucosamine moiety is unknown, though the biosynthetic gene cluster have been proposed.

dTDP-L-Rha biosynthesis, Glc-1P => dTDP-L-Rha (module M00793, complete in this genome):
(1) D-Glucose 1-phosphate => dTDP-glucose. Reaction R02328.
(2) dTDP-glucose => dTDP-4-oxo-6-deoxy-D-glucose. dTDP-glucose <=> dTDP-4-oxo-6-deoxy-D-glucose + H2O (R06513, EC 4.2.1.46). Catalysed by dTDP-glucose 4,6-dehydratase: rfbB (ACL6C3_07655).
(3) dTDP-4-oxo-6-deoxy-D-glucose <=> dTDP-4-dehydro-beta-L-rhamnose (R06514, EC 5.1.3.13). Catalysed by dTDP-4-dehydrorhamnose 3,5-epimerase: rfbC (ACL6C3_04960).
(4) dTDP-4-dehydro-beta-L-rhamnose => dTDP-L-rhamnose. Reaction R02777.

Modules complete in this genome:
* dTDP-L-Rha biosynthesis, Glc-1P => dTDP-L-Rha (M00793)
